Sezary's disease
Mus musculus, Rat Genome Database disease ontology annotations

A form of cutaneous T-cell lymphoma manifested by generalized exfoliative ERYTHRODERMA; PRURITUS; peripheral lymphadenopathy, and abnormal hyperchromatic mononuclear (cerebriform) cells in the skin, LYMPH NODES, and peripheral blood (Sezary cells).

Identifier: DOID:8541
Synonyms: Sezary's lymphoma; Sezary disease; Sezary erythroderma; Sezary Lymphoma; Sezary syndrome
Parent terms: is a primary cutaneous T-cell non-Hodgkin lymphoma
Evidence codes: ISO sequence orthology

Genes annotated directly (26):
- Arid1a (AT-rich interaction domain 1A): ISO from CTD PMID:26551670
- Bcl10 (B cell leukemia/lymphoma 10): ISO from ClinVar
- Braf (B-Raf proto-oncogene, serine/threonine kinase): ISO from CTD PMID:26551667
- Brd9 (bromodomain containing 9): ISO from CTD PMID:26551667
- Card11 (caspase recruitment domain family, member 11): ISO from CTD PMID:26551667
- Ccr4 (C-C motif chemokine receptor 4): ISO from CTD PMID:26551670
- Cdkn1b (cyclin dependent kinase inhibitor 1B): ISO from CTD PMID:26551667
- Cdkn2a (cyclin dependent kinase inhibitor 2A): ISO from CTD PMID:26551670
- Chd3 (chromodomain helicase DNA binding protein 3): ISO from CTD PMID:26551667
- Crebbp (CREB binding protein): ISO from CTD PMID:26551667
- Dnmt3a (DNA methyltransferase 3A): ISO from CTD PMID:26551667
- Il2rg (interleukin 2 receptor, gamma chain): ISO from CTD PMID:26551670
- Kmt2c (lysine (K)-specific methyltransferase 2C): ISO from CTD PMID:26551667
- Kmt2d (lysine (K)-specific methyltransferase 2D): ISO from CTD PMID:26551667
- Mapk1 (mitogen-activated protein kinase 1): ISO from CTD PMID:26551667
- Plcg1 (phospholipase C, gamma 1): ISO from CTD PMID:26551670
- Prkg1 (protein kinase, cGMP-dependent, type I): ISO from CTD PMID:26551667
- Pten (phosphatase and tensin homolog): ISO from CTD PMID:26551667
- Rb1 (RB transcriptional corepressor 1): ISO from CTD PMID:26551667
- Rps6ka1 (ribosomal protein S6 kinase A1): ISO from CTD PMID:26551670
- Smarca4 (SWI/SNF related, matrix associated, actin dependent regulator of chromatin, subfamily a, member 4): ISO from CTD PMID:26551667
- Stat4 (signal transducer and activator of transcription 4): ISO PMID:16403914
- Tet2 (tet methylcytosine dioxygenase 2): ISO from CTD PMID:26551667
- Tnfrsf1b (tumor necrosis factor receptor superfamily, member 1b): ISO from CTD PMID:26258847
- Trp53 (transformation related protein 53): ISO from CTD PMID:26551667
- Zeb1 (zinc finger E-box binding homeobox 1): ISO from CTD PMID:26551670
